Organism: Shewanella pealeana ATCC 700345. Proteins placed by automatic annotation (unreviewed entries).

Sub-pathway: uracil from uridine (phosphorylase route)
Step 1 of 1: uridine phosphorylase (EC 2.4.2.3); pyrimidine-nucleoside phosphorylase (EC 2.4.2.2). Genes: Spea_0460 (A8GZQ1)
  uridine + phosphate = alpha-D-ribose 1-phosphate + uracil [RHEA:24388]

Pathway: UMP biosynthesis via salvage pathway (pyrimidine metabolism) in Shewanella pealeana ATCC 700345.
